A KEGG organism pathway
Organism: Amycolatopsis japonica (Prokaryotes > Bacteria > Actinomycetota > Amycolatopsis)
Projected from a reference pathway through KEGG orthologs, so not all of it need apply to this organism.

Reactions:
- UDP-glucose => UDP-glucuronate. UDP-glucose + H2O + 2 NAD+ <=> UDP-glucuronate + 2 NADH + 2 H+ (R00286, EC 1.1.1.22). Catalysed by UDPglucose 6-dehydrogenase: AJAP_00520, AJAP_05800, AJAP_12380, ugd (AJAP_23440).
- L-Gulonate <=> L-Gulono-1,4-lactone. L-Gulono-1,4-lactone + H2O <=> L-Gulonate (R02933, EC 3.1.1.17). Catalysed by gluconolactonase: AJAP_11105.
- L-Ribulose 5-phosphate <=> D-Xylulose 5-phosphate (R05850, EC 5.1.3.4). Catalysed by L-ribulose-5-phosphate 4-epimerase: AJAP_17330.
- L-Galactose => L-Galactono-1,4-lactone. L-Galactose + NAD+ <=> L-Galactono-1,4-lactone + NADH + H+ (R07675, EC 1.1.1.122). Catalysed by D-threo-aldose 1-dehydrogenase: AJAP_09245, AJAP_23200.
- D-Glucuronolactone <=> D-Glucarate. D-Glucuronolactone + NAD+ + 2 H2O <=> D-Glucarate + NADH + H+ (R02957, EC 1.2.1.3). Catalysed by aldehyde dehydrogenase (NAD+): AJAP_18250, geoB1 (AJAP_18610), geoB2 (AJAP_28515), AJAP_35150.
- D-Glucarate <=> 5-Dehydro-4-deoxy-D-glucarate. D-Glucarate <=> 5-Dehydro-4-deoxy-D-glucarate + H2O (R02752, EC 4.2.1.40). Catalysed by glucarate dehydratase: gudD (AJAP_14520).
- 5-Dehydro-4-deoxy-D-glucarate <=> 2,5-Dioxopentanoate. 5-Dehydro-4-deoxy-D-glucarate <=> 2,5-Dioxopentanoate + H2O + CO2 (R02279, EC 4.2.1.41). Catalysed by 5-dehydro-4-deoxyglucarate dehydratase: AJAP_14515.
- 2,5-Dioxopentanoate <=> 2-Oxoglutarate. 2,5-Dioxopentanoate + NADP+ + H2O <=> 2-Oxoglutarate + NADPH + H+ (R00264, EC 1.2.1.3). Catalysed by aldehyde dehydrogenase (NAD+): AJAP_18250, geoB1, geoB2, AJAP_35150.
- D-Glucarate <=> 2-Dehydro-3-deoxy-D-glucarate. D-Glucarate <=> 2-Dehydro-3-deoxy-D-glucarate + H2O (R08056, EC 4.2.1.40). Catalysed by glucarate dehydratase: gudD.
- D-Galacturonate => D-Galactaro-1,5-lactone. D-Galacturonate + NAD+ <=> D-Galactaro-1,5-lactone + NADH + H+ (R10841, EC 1.1.1.203). Catalysed by uronate dehydrogenase: AJAP_14500.

Name of this pathway: Ascorbate and aldarate metabolism - Amycolatopsis japonica
KEGG pathway aja00053
Class: Metabolism > Carbohydrate metabolism
